NAD(+) biosynthesis in Cladophialophora psammophila CBS 110553

Class: Cofactor biosynthesis. Proteins placed by automatic annotation (unreviewed entries).

Sub-pathway: nicotinate D-ribonucleotide from nicotinate
Step 1 of 1: nicotinate phosphoribosyltransferase (EC 6.3.4.21). Genes: A1O5_11938 (W9W8S3)
  5-phospho-alpha-D-ribose 1-diphosphate + nicotinate + ATP + H2O = nicotinate beta-D-ribonucleotide + ADP + phosphate + diphosphate [RHEA:36163]

Sub-pathway: quinolinate from L-kynurenine
Step 1 of 3: kynurenine 3-monooxygenase (EC 1.14.13.9). Genes: BNA4 (A1O5_00185, W9X607)
  L-kynurenine + NADPH + O2 + H(+) = 3-hydroxy-L-kynurenine + NADP(+) + H2O [RHEA:20545]
Step 2 of 3: kynureninase (EC 3.7.1.3). Genes: BNA5 (A1O5_08007, W9WLL5)
  3-hydroxy-L-kynurenine + H2O = 3-hydroxyanthranilate + L-alanine + H(+) [RHEA:25143]
  L-kynurenine + H2O = anthranilate + L-alanine + H(+) [RHEA:16813]
Step 3 of 3: 3-hydroxyanthranilate 3,4-dioxygenase (EC 1.13.11.6). Genes: BNA1 (A1O5_13230, W9VDL8)
  3-hydroxyanthranilate + O2 = (2Z,4Z)-2-amino-3-carboxymuconate 6-semialdehyde [RHEA:17953]

Sub-pathway: nicotinate D-ribonucleotide from quinolinate
Step 1 of 1: nicotinate-nucleotide diphosphorylase (carboxylating) (EC 2.4.2.19). Genes: A1O5_06805 (W9XH96)
  nicotinate beta-D-ribonucleotide + CO2 + diphosphate = quinolinate + 5-phospho-alpha-D-ribose 1-diphosphate + 2 H(+) [RHEA:12733]

Sub-pathway: deamido-NAD(+) from nicotinate D-ribonucleotide
Step 1 of 1: nicotinate-nucleotide adenylyltransferase (EC 2.7.7.18); nicotinamide-nucleotide adenylyltransferase (EC 2.7.7.1). Genes: A1O5_05924 (W9WRW4)
  nicotinate beta-D-ribonucleotide + ATP + H(+) = deamido-NAD(+) + diphosphate [RHEA:22860]
  beta-nicotinamide D-ribonucleotide + ATP + H(+) = diphosphate + NAD(+) [RHEA:21360]

Sub-pathway: NAD(+) from deamido-NAD(+) (L-Gln route)
Step 1 of 1: NAD(+) synthase (glutamine-hydrolyzing) (EC 6.3.5.1). Genes: A1O5_00957 (W9Y1W3)
  deamido-NAD(+) + L-glutamine + ATP + H2O = L-glutamate + AMP + diphosphate + NAD(+) + H(+) [RHEA:24384]
